Pathway: MAPK signaling pathway - fly - Chanodichthys erythropterus (predatory carp)
KEGG pathway cery04013
Organism: Chanodichthys erythropterus (predatory carp) (Eukaryotes > Animals > Fishes > Cypriniformes)
The steps and any description are KEGG's general ones. This genome's genes are matched to them by orthology.
Class: Environmental Information Processing > Signal transduction

Interactions and regulation (reference wiring, genes placed by orthology):
egfra/137013462 [EGFR] activates shc1.
shc1 activates sos2/sos1.
sos2/sos1 activates kras/zgc:55558.
kras/zgc:55558 activates braf.
braf binds ywhaqb group (ywhaqb, ywhaba, ywhaqa, ywhabb, ywhabl, ywhaz).
braf phosphorylates map2k1.
map2k1 phosphorylates mapk3/mapk1.
mapk3/mapk1 inhibits cica/cicb, tle3a group (tle3a, tle2a, tle2b, tle3b) and etv7/etv6 by phosphorylation.
mapk3/mapk1 phosphorylates ets1.
ets1 induces expression of prox1a/137018328 [PROX1].
tle3a group represses expression of nr2e1.
cica/cicb represses expression of nr2e1.
etv7/etv6 represses expression of prox1a/137018328 [PROX1].
rasa1b/rasa1a inhibits kras/zgc:55558.
ros1 activates grb2a/grb2b and ptpn11b/ptpn11a.
grb2a/grb2b activates sos2/sos1.
ptpn11b/ptpn11a activates grb2a/grb2b.
spry2 inhibits grb2a/grb2b.
spry2 activates rasa3.
rasa3 inhibits kras/zgc:55558.
ppp2cab/ppp2caa/ppp2cb dephosphorylates ksr2 and braf.
ksr2 binds ywhaqb group.
cnksr2b/cnksr2a/si:ch211-26b3.4 activates braf.
cnksr2b/cnksr2a/si:ch211-26b3.4 binds samd12/samd10b/samd10a.
ipo7 activates mapk3/mapk1.
xpo1b/xpo1a inhibits etv7/etv6.
siah1 binds tbl1xr1b/tbl1xr1a/tbl1x.
siah1 activates ube2d1b group (ube2d1b, ube2d3, ube2d2l, ube2d2, ube2d4).
frk/si:ch73-340m8.2 phosphorylates dok2.
src phosphorylates dok2.
tec phosphorylates dok2.
rreb1b/rreb1a inhibits jun/june.
jun/june induces expression of bmp4, pfn2a group (pfn2a, pfn4, pfn1, pfn2b) and dusp10.
dusp10 inhibits mapk8b group (mapk8b, mapk9, mapk10, mapk8a) by dephosphorylation.
mapk8b group phosphorylates jun/june.
mapk8b group inhibits etv7/etv6 by phosphorylation.
etv7/etv6 represses expression of bmp4, pfn2a group and dusp10.
rac1a/rac1b activates map3k9.
map3k9 phosphorylates map2k7.
map2k7 phosphorylates mapk8b group.
ppm1bb/ppm1ba inhibits map3k9 and map3k7 by dephosphorylation.
map3k7 phosphorylates map2k7 and map2k4b/map2k4a.
map2k4b/map2k4a phosphorylates mapk8b group.
strn4/strn3/strn binds mapk8b group, map2k7 and jun/june.
cyldl/cyld3/cyld activates traf6.
traf6 binds map3k7.
tab2 binds traf6 and map3k7.
bmp4 activates bmpr1bb/bmpr1ba.
bmpr1bb/bmpr1ba acts indirectly on mapk14b group (mapk14b, mapk12a, mapk11, mapk12b, mapk13, mapk14a, zgc:171775).
mapk14b group phosphorylates atf2 and mef2aa.
mapk14b group indirectly induces expression of tbx2b/tbx2a.
atf2 induces expression of duox.
mef2aa induces expression of sod2.

Genes:
ets1 (137023054): C-ets-1 [K02678]
sos2 (137020722): son of sevenless homolog 2 [K03099]
sos1 (137021365): son of sevenless homolog 1 [K03099]
traf6 (137031225): TNF receptor-associated factor 6 isoform X1 [K03175; EC 2.3.2.27]
etv7 (137009440): ETS translocation variant 6/7 [K03211]
etv6 (137024136): ETS translocation variant 6/7 [K03211]
rasa1b (137028569): Ras GTPase-activating protein 1 [K04352]
rasa1a (137033559): Ras GTPase-activating protein 1 [K04352]
egfra (137003636): epidermal growth factor receptor isoform X1 [K04361; EC 2.7.10.1]
137013462: epidermal growth factor receptor-like [K04361; EC 2.7.10.1]
grb2a (137010950): growth factor receptor-bound protein 2a isoform X1 [K04364]
grb2b (137017360): growth factor receptor-bound protein 2b [K04364]
braf (137024359): serine/threonine-protein kinase B-raf isoform X1 [K04365; EC 2.7.11.1]
map2k1 (137023351): dual specificity mitogen-activated protein kinase kinase 1 [K04368; EC 2.7.12.2]
mapk3 (137017505): mitogen-activated protein kinase 3 [K04371; EC 2.7.11.24]
mapk1 (137033586): mitogen-activated protein kinase 1 isoform X1 [K04371; EC 2.7.11.24]
ppp2cab (137013247): serine/threonine-protein phosphatase 2A catalytic subunit alpha isoform [K04382; EC 3.1.3.16]
ppp2caa (137022548): protein phosphatase 2 catalytic subunit alpha a [K04382; EC 3.1.3.16]
ppp2cb (137028965): serine/threonine-protein phosphatase 2A catalytic subunit beta isoform [K04382; EC 3.1.3.16]
rac1a (137007393): ras-related C3 botulinum toxin substrate 1 [K04392]
rac1b (137017996): ras-related C3 botulinum toxin substrate 1b isoform X1 [K04392]
tab2 (137019429): TGF-beta-activated kinase 1 and MAP3K7-binding protein 2 isoform X1 [K04404]
map3k9 (137020164): mitogen-activated protein kinase kinase kinase 9 [K04417; EC 2.7.11.25]
137015706: mitogen-activated protein kinase kinase kinase 5 [K04426; EC 2.7.11.25]
137016154: mitogen-activated protein kinase kinase kinase 5 [K04426; EC 2.7.11.25]
si:ch211-1i11.3 (137033290): mitogen-activated protein kinase kinase kinase 5 [K04426; EC 2.7.11.25]
map3k7 (137018920): mitogen-activated protein kinase kinase kinase 7 isoform X1 [K04427; EC 2.7.11.25]
map3k4 (137020708): mitogen-activated protein kinase kinase kinase 4 [K04428; EC 2.7.11.25]
map2k4b (137007833): dual specificity mitogen-activated protein kinase kinase 4b isoform X1 [K04430; EC 2.7.12.2]
map2k4a (137017221): dual specificity mitogen-activated protein kinase kinase 4a isoform X1 [K04430; EC 2.7.12.2]
map2k7 (137031976): dual specificity mitogen-activated protein kinase kinase 7 isoform X1 [K04431; EC 2.7.12.2]
mapk8b (137008268): mitogen-activated protein kinase 8 isoform X1 [K04440; EC 2.7.11.24]
mapk9 (137012088): mitogen-activated protein kinase 9 [K04440; EC 2.7.11.24]
mapk10 (137012171): mitogen-activated protein kinase 10 isoform X1 [K04440; EC 2.7.11.24]
mapk8a (137020639): mitogen-activated protein kinase 8 isoform X1 [K04440; EC 2.7.11.24]
zgc:171775 (137009875): STKc_p38 domain-containing protein [K04441; EC 2.7.11.24]
mapk14b (137021750): mitogen-activated protein kinase 14B isoform X1 [K04441; EC 2.7.11.24]
mapk12a (137022777): mitogen-activated protein kinase 12 [K04441; EC 2.7.11.24]
mapk11 (137024298): mitogen-activated protein kinase 11 isoform X1 [K04441; EC 2.7.11.24]
mapk12b (137024299): mitogen-activated protein kinase 12b isoform X1 [K04441; EC 2.7.11.24]
mapk13 (137026877): mitogen-activated protein kinase 13 [K04441; EC 2.7.11.24]
mapk14a (137027121): mitogen-activated protein kinase 14A isoform X1 [K04441; EC 2.7.11.24]
jun (137019377): transcription factor AP-1 [K04448]
june (137034610): junE proto-oncogene, AP-1 transcription factor subunit [K04448]
atf2 (137035708): cyclic AMP-dependent transcription factor ATF-2 [K04450]
ppm1bb (137007696): protein phosphatase 1B [K04461; EC 3.1.3.16]
ppm1ba (137020472): protein phosphatase 1B [K04461; EC 3.1.3.16]
tle3a (137023362): groucho [K04497]
tle2a (137027765): groucho [K04497]
tle2b (137027767): groucho [K04497]
tle3b (137029800): groucho [K04497]
siah1 (137022813): (RefSeq) E3 ubiquitin-protein ligase Siah1 isoform X1 [K04506; EC 2.3.2.27]
tbl1xr1b (137002522): transducin (beta)-like 1 [K04508]
tbl1xr1a (137021625): transducin (beta)-like 1 [K04508]
tbl1x (137035909): transducin (beta)-like 1 [K04508]
sod2 (137019025): superoxide dismutase, Fe-Mn family [K04564; EC 1.15.1.1]
bmp4 (137006351): bone morphogenetic protein 4 [K04662]
ros1 (137007023): proto-oncogene tyrosine-protein kinase ROS [K05088; EC 2.7.10.1]
src (137008711): proto-oncogene tyrosine-protein kinase Src [K05704; EC 2.7.10.2]
pfn2a (137003891): (RefSeq) profilin 2a isoform X1 [K05759]
pfn4 (137006276): (RefSeq) profilin-4 [K05759]
pfn1 (137009640): (RefSeq) profilin-1 [K05759]
pfn2b (137027593): (RefSeq) profilin-2 [K05759]
shc1 (137035868): SHC-transforming protein 1 isoform X1 [K06279]
ube2d1b (137008202): (RefSeq) ubiquitin-conjugating enzyme E2 D1b [K06689; EC 2.3.2.23]
ube2d3 (137020278): (RefSeq) ubiquitin-conjugating enzyme E2 D3 isoform X1 [K06689; EC 2.3.2.23]
ube2d2l (137023037): (RefSeq) ubiquitin-conjugating enzyme E2D 2 (UBC4/5 homolog, yeast), like isoform X1 [K06689; EC 2.3.2.23]
ube2d2 (137023511): (RefSeq) ubiquitin-conjugating enzyme E2 D2 [K06689; EC 2.3.2.23]
ube2d4 (137027366): (RefSeq) ubiquitin-conjugating enzyme E2 D4 isoform X1 [K06689; EC 2.3.2.23]
ptpn11b (137008876): tyrosine-protein phosphatase non-receptor type 11b isoform X1 [K07293; EC 3.1.3.48]
ptpn11a (137028492): tyrosine-protein phosphatase non-receptor type 11 [K07293; EC 3.1.3.48]
tec (137009788): tyrosine-protein kinase Tec [K07364; EC 2.7.10.2]
kras (137015480): GTPase KRas isoform X1 [K07827]
zgc:55558 (137017475): GTPase KRas [K07827]
nr2e1 (137018442): nuclear receptor subfamily 2 group E member 1 [K08545]
cyldl (137010908): ubiquitin carboxyl-terminal hydrolase CYLD isoform X1 [K08601; EC 3.4.19.12]
cyld3 (137030555): ubiquitin carboxyl-terminal hydrolase CYLD [K08601; EC 3.4.19.12]
cyld (137031343): ubiquitin carboxyl-terminal hydrolase CYLD isoform X1 [K08601; EC 3.4.19.12]
si:ch73-340m8.2 (137006964): fyn-related kinase [K08892; EC 2.7.10.2]
frk (137019353): fyn-related kinase [K08892; EC 2.7.10.2]
mef2aa (137023400): MADS-box transcription enhancer factor 2A [K09260]
tbx2b (137004695): T-box protein 2 [K10176]
tbx2a (137034661): T-box protein 2 [K10176]
rasa3 (137033138): Ras GTPase-activating protein 3 [K12380]
duox (137014962): dual oxidase [K13411; EC 1.6.3.1, 1.11.1.-]
bmpr1bb (137028480): bone morphogenetic protein receptor, type IBb [K13578; EC 2.7.11.30]
bmpr1ba (137033605): bone morphogenetic protein receptor type-1B isoform X1 [K13578; EC 2.7.11.30]
xpo1b (137006114): exportin-1 isoform X1 [K14290]
xpo1a (137032096): exportin-1 [K14290]
ywhaqb (137007063): (RefSeq) tyrosine 3-monooxygenase/tryptophan 5-monooxygenase activation protein, theta polypeptide b [K16197]
ywhaba (137010842): (RefSeq) 14-3-3 protein beta/alpha-A [K16197]
ywhaqa (137019012): (RefSeq) tyrosine 3-monooxygenase/tryptophan 5-monooxygenase activation protein, theta polypeptide a [K16197]
ywhabb (137027298): (RefSeq) 14-3-3 protein beta/alpha-B isoform X1 [K16197]
ywhabl (137035668): (RefSeq) tyrosine 3-monooxygenase/tryptophan 5-monooxygenase activation protein, beta polypeptide like [K16197]
ywhaz (137037096): (RefSeq) 14-3-3 protein zeta/delta [K16197]
spry2 (137031818): protein sprouty homolog 2 [K17383]
cnksr2b (137012661): connector enhancer of kinase suppressor of Ras 2 [K17536]
cnksr2a (137013800): connector enhancer of kinase suppressor of Ras 2 [K17536]
si:ch211-26b3.4 (137033708): connector enhancer of kinase suppressor of Ras 2 [K17536]
strn4 (137004481): striatin 1/3/4 [K17608]
strn3 (137006214): striatin 1/3/4 [K17608]
strn (137021332): striatin 1/3/4 [K17608]
ksr2 (137034505): kinase suppressor of Ras 2 [K18529; EC 2.7.11.1]
rreb1b (137003213): ras-responsive element-binding protein 1 [K20210]
rreb1a (137013501): ras-responsive element-binding protein 1 [K20210]
prox1a (137006378): prospero homeobox 1 [K20211]
137018328: prospero homeobox 1 [K20211]
dusp10 (137019238): dual specificity protein phosphatase 10 [K20216; EC 3.1.3.16, 3.1.3.48]
ipo7 (137030086): importin-7 isoform X1 [K20223]
cica (137002089): capicua transcriptional repressor [K20225]
cicb (137032214): capicua transcriptional repressor [K20225]
dok2 (137027200): docking protein 2 [K20234]
samd12 (137002013): sterile alpha motif domain-containing protein 10/12 [K28209]
samd10b (137008765): sterile alpha motif domain-containing protein 10/12 [K28209]
samd10a (137027433): sterile alpha motif domain-containing protein 10/12 [K28209]
